One subsystem of EMBL GEMs Massilia alkalitolerans DSM 17462, a genome-scale metabolic model of Massilia alkalitolerans DSM 17462: 3 reactions and 4 genes.
The model file names no subsystems; reactions are grouped by the subsystem or pathway that their identifiers have in BiGG, VMH, KEGG or MetaCyc, so a group may be only a fragment of its pathway.

1. Acyl-CoA dehydrogenase (butanoyl-CoA), EC 1.3.99.2
   Crotonoyl-CoA + H+ + NADH → Butanoyl-CoA + NAD+  (cytosol)
   Genes: WP_027863567.1 or WP_051306550.1

2. Acyl-CoA dehydrogenase (hexanoyl-CoA), EC 1.3.1.44
   H+ + Trans-Hex-2-enoyl-CoA + NADH → Hexanoyl-CoA (n-C6:0CoA) + NAD+  (cytosol)
   Genes: WP_051306550.1

3. Fatty acid  CoA ligase  tetradecanoate
   ATP + CoA + Tetradecanoate (n-C14:0) → AMP + Diphosphate + Tetradecanoyl-CoA (n-C14:0CoA)  (cytosol)
   Genes: WP_027865263.1 or WP_051306735.1

Subsystem: Fatty Acid Degradation